L-histidine biosynthesis in Dyadobacter jejuensis

Class: Amino-acid biosynthesis. Proteins placed by automatic annotation (unreviewed entries).

Sub-pathway: L-histidine from 5-phospho-alpha-D-ribose 1-diphosphate
Step 1 of 9: ATP phosphoribosyltransferase (EC 2.4.2.17). Genes: hisG (CLV98_103378, A0A316AMK4)
  1-(5-phospho-beta-D-ribosyl)-ATP + diphosphate = 5-phospho-alpha-D-ribose 1-diphosphate + ATP [RHEA:18473]
Step 3 of 9: phosphoribosyl-AMP cyclohydrolase (EC 3.5.4.19); phosphoribosyl-ATP diphosphatase (EC 3.6.1.31). Genes: hisI (CLV98_101402, A0A316AS21)
  1-(5-phospho-beta-D-ribosyl)-5'-AMP + H2O = 1-(5-phospho-beta-D-ribosyl)-5-[(5-phospho-beta-D-ribosylamino)methylideneamino]imidazole-4-carboxamide [RHEA:20049]
  1-(5-phospho-beta-D-ribosyl)-ATP + H2O = 1-(5-phospho-beta-D-ribosyl)-5'-AMP + diphosphate + H(+) [RHEA:22828]
Step 4 of 9: 1-(5-phosphoribosyl)-5-[(5-phosphoribosylamino)methylideneamino]imidazole-4-carboxamide isomerase (EC 5.3.1.16). Genes: hisA (CLV98_101400, A0A316ASD6)
  1-(5-phospho-beta-D-ribosyl)-5-[(5-phospho-beta-D-ribosylamino)methylideneamino]imidazole-4-carboxamide = 5-[(5-phospho-1-deoxy-D-ribulos-1-ylimino)methylamino]-1-(5-phospho-beta-D-ribosyl)imidazole-4-carboxamide [RHEA:15469]
Step 5 of 9: imidazole glycerol-phosphate synthase (EC 4.3.2.10). Genes: hisF (CLV98_101401, A0A316AU54)
  5-[(5-phospho-1-deoxy-D-ribulos-1-ylimino)methylamino]-1-(5-phospho-beta-D-ribosyl)imidazole-4-carboxamide + L-glutamine = D-erythro-1-(imidazol-4-yl)glycerol 3-phosphate + 5-amino-1-(5-phospho-beta-D-ribosyl)imidazole-4-carboxamide + L-glutamate + H(+) [RHEA:24793]
Step 5 of 9: imidazole glycerol-phosphate synthase (EC 4.3.2.10); glutaminase (EC 3.5.1.2). Genes: hisH (CLV98_101399, A0A316ARS7)
  5-[(5-phospho-1-deoxy-D-ribulos-1-ylimino)methylamino]-1-(5-phospho-beta-D-ribosyl)imidazole-4-carboxamide + L-glutamine = D-erythro-1-(imidazol-4-yl)glycerol 3-phosphate + 5-amino-1-(5-phospho-beta-D-ribosyl)imidazole-4-carboxamide + L-glutamate + H(+) [RHEA:24793]
  L-glutamine + H2O = L-glutamate + NH4(+) [RHEA:15889]
Step 6 of 9: imidazoleglycerol-phosphate dehydratase (EC 4.2.1.19); histidinol-phosphatase (EC 3.1.3.15). Genes: hisB (CLV98_11748, A0A316ABV6)
  D-erythro-1-(imidazol-4-yl)glycerol 3-phosphate = 3-(imidazol-4-yl)-2-oxopropyl phosphate + H2O [RHEA:11040]
  L-histidinol phosphate + H2O = L-histidinol + phosphate [RHEA:14465]
Step 7 of 9: histidinol-phosphate transaminase (EC 2.6.1.9). Genes: hisC (CLV98_103376, A0A316AMP1)
  L-histidinol phosphate + 2-oxoglutarate = 3-(imidazol-4-yl)-2-oxopropyl phosphate + L-glutamate [RHEA:23744]
Step 9 of 9: histidinol dehydrogenase (EC 1.1.1.23). Genes: hisD (CLV98_103377, A0A316APE1)
  L-histidinol + 2 NAD(+) + H2O = L-histidine + 2 NADH + 3 H(+) [RHEA:20641]
